Organism: Aspergillus felis. Proteins placed by automatic annotation (unreviewed entries).

Member: enoyl-CoA hydratase 2 (EC 4.2.1.119); (3R)-hydroxyacyl-CoA dehydrogenase (EC 1.1.1.n12). Genes: CNMCM7691_001475 (A0A8H6R1D8)
  a (3R)-3-hydroxyacyl-CoA = a (2E)-enoyl-CoA + H2O [RHEA:26526]
  a (3R)-3-hydroxyacyl-CoA + NAD(+) = a 3-oxoacyl-CoA + NADH + H(+) [RHEA:32711]
Other members. Genes: CNMCM7691_010059 (A0A8H6QXN3)

Pathway: fatty acid beta-oxidation (lipid metabolism) in Aspergillus felis.
